# Protein biosynthesis > ribosome biogenesis > rRNA biosynthesis > ITS1 rRNA removal > pre-rRNA processing endonuclease (NOB1)

Organism: Musa acuminata
Source: MapMan bin assignment (PLAZA 5.0)

Genes assigned to this bin (1):
- Ma09_g24140

Identifier: 17.1.1.8.3
Parent bin: Protein biosynthesis > ribosome biogenesis > rRNA biosynthesis > ITS1 rRNA removal
